L-homocysteine biosynthesis in Massilia aurea

Class: Amino-acid biosynthesis. Proteins placed by automatic annotation (unreviewed entries).

Sub-pathway: L-homocysteine from S-adenosyl-L-homocysteine
Step 1 of 1: adenosylhomocysteinase (EC 3.13.2.1). Genes: ahcY (NM04_16305, A0A422QIE0), ahcY (HD842_002316, A0A7X0CES3)
  S-adenosyl-L-homocysteine + H2O = L-homocysteine + adenosine [RHEA:21708]
